A KEGG organism pathway
Organism: Sphingomonas panacisoli (Prokaryotes > Bacteria > Alphaproteobacteria > Sphingomonas)
Genes are placed on KEGG's reference pathway by orthology. The organism may not use every step.
Only part of this genome's gene assignments is listed here.

[Reactions]
- (2R)-3-Sulfolactate <=> 3-Sulfopyruvate. (2R)-3-Sulfolactate + NAD+ <=> 3-Sulfopyruvate + NADH + H+ (R07136, EC 1.1.1.37). Catalysed by malate dehydrogenase: mdh (FPZ24_14185).

Name of this pathway: Sulfoquinovose metabolism - Sphingomonas panacisoli
KEGG pathway spai00566
